(R)-pantothenate biosynthesis in Thalassotalea euphylliae

Class: Cofactor biosynthesis. Proteins placed by automatic annotation (unreviewed entries).

Sub-pathway: (R)-pantoate from 3-methyl-2-oxobutanoate
Step 1 of 2: 3-methyl-2-oxobutanoate hydroxymethyltransferase (EC 2.1.2.11). Genes: panB (DXX94_13470, A0A3E0U4Z3)
  (6R)-5,10-methylene-5,6,7,8-tetrahydrofolate + 3-methyl-2-oxobutanoate + H2O = 2-dehydropantoate + (6S)-5,6,7,8-tetrahydrofolate [RHEA:11824]
Step 2 of 2: 2-dehydropantoate 2-reductase (EC 1.1.1.169). Genes: DXX94_15850 (A0A3E0U4Z8)
  (R)-pantoate + NADP(+) = 2-dehydropantoate + NADPH + H(+) [RHEA:16233]

Sub-pathway: (R)-pantothenate from (R)-pantoate and beta-alanine
Step 1 of 1: pantoate--beta-alanine ligase (AMP-forming) (EC 6.3.2.1). Genes: panC (DXX94_13465, A0A3E0U3Z2)
  (R)-pantoate + beta-alanine + ATP = (R)-pantothenate + AMP + diphosphate + H(+) [RHEA:10912]
